# Xylene degradation - Methylorubrum extorquens DM4
KEGG pathway mdi00622
Organism: Methylorubrum extorquens DM4 (Prokaryotes > Bacteria > Alphaproteobacteria > Methylorubrum)
Projected from a reference pathway through KEGG orthologs, so not all of it need apply to this organism.
Class: Metabolism > Xenobiotics biodegradation and metabolism

## Reactions
- 4-Methylcatechol => 2-Hydroxy-5-methyl-cis,cis-muconic semialdehyde. 4-Methylcatechol + Oxygen <=> 2-Hydroxy-5-methyl-cis,cis-muconic semialdehyde (R05295, EC 1.13.11.2). Catalysed by catechol 2,3-dioxygenase: METDI4467, METDI5054.
- 2-Hydroxy-5-methyl-cis,cis-muconate <=> 2-Oxo-5-methyl-cis-muconate (R05389, EC 5.3.2.6). Catalysed by 4-oxalocrotonate tautomerase: METDI4610.
- 2,3-Dihydroxytoluene => 2-Hydroxy-6-keto-2,4-heptadienoate. 2,3-Dihydroxytoluene + Oxygen <=> 2-Hydroxy-6-keto-2,4-heptadienoate (R04089, EC 1.13.11.2). Catalysed by catechol 2,3-dioxygenase: METDI4467, METDI5054.

## Compounds on the reference map, across all species
Pyruvate; Acetyl-CoA; Acetaldehyde; Propanoyl-CoA; Propanal; 2-Hydroxy-2,4-pentadienoate; Toluate; 2,3-Dihydroxytoluene; 4-Hydroxy-2-oxopentanoate; 2-Hydroxy-6-keto-2,4-heptadienoate; p-Cymene; p-Cumic alcohol; 4-Isopropylbenzaldehyde; p-Cumate; cis-2,3-Dihydroxy-2,3-dihydro-p-cumate; 2,3-Dihydroxy-p-cumate; 2-Hydroxy-3-carboxy-6-oxo-7-methylocta-2,4-dienoate; 2-Hydroxy-6-oxo-7-methylocta-2,4-dienoate; 1,6-Dihydroxy-5-methylcyclohexa-2,4-dienecarboxylate; cis-1,2-Dihydroxy-4-methylcyclohexa-3,5-diene-1-carboxylate; 4-Methylcatechol; 1,2-Dihydroxy-6-methylcyclohexa-3,5-dienecarboxylate; p-Xylene; 4-Methylbenzyl alcohol; p-Tolualdehyde; 2-Hydroxy-5-methyl-cis,cis-muconic semialdehyde; 4-Hydroxy-2-oxohexanoic acid; m-Xylene; 3-Methylbenzaldehyde; m-Methylbenzoate; o-Xylene; 2-Methylbenzyl alcohol; 2-Methylbenzaldehyde; o-Toluate; 3-Methylbenzyl alcohol; 2-Hydroxy-5-methyl-cis,cis-muconate; 2-Oxo-5-methyl-cis-muconate; 2-Hydroxy-cis-hex-2,4-dienoate

## Related pathways
- Glycolysis / Gluconeogenesis; Citrate cycle (TCA cycle); Toluene degradation; Propanoate metabolism
